Gemmobacter-aquarius (paromita98/RECONSTRUCTION-OF-GENOME-SCALE-METABOLIC-MODEL): digitoxigenin biosynthesis
Organism: Paragemmobacter aquarius
10 reactions and 1 gene.

reaction | equation | compartment | EC | gene rule | PMID
rxn01588_c0: 3-Oxo-5beta-steroid:NADP+ delta4-oxidoreductase | H+ + NADPH + Progesterone -> NADP + 5beta-Pregnane-3,20-dione | cytosol | 1.3.1.3, 1.3.1.23 | NZ_CP028918_1_306960_308015 | -
rxn01900_c0: 5beta-Cholestan-3-one:NADP+ 4,5-oxidoreductase | H+ + NADPH + Cholestenone -> NADP + Coprostan-3-one | cytosol | 1.3.1.3, 1.3.1.23 | NZ_CP028918_1_306960_308015 | -
rxn02039_c0: 11beta,17alpha,21-Trihydroxy-5beta-pregnane-3,20-dione:NADP+ delta4-oxidoreductase | H+ + NADPH + Cortisol -> NADP + 5beta-Pregnane-11beta,17alpha,21-triol-3,20-dione | cytosol | 1.3.1.3, 1.3.1.23 | NZ_CP028918_1_306960_308015 | -
rxn02070_c0: 17alpha,21-dihydroxy-5beta-pregnane-3,11,20-trione:NADP+ delta4-oxidoreductase | H+ + NADPH + Cortisone -> NADP + 4,5beta-Dihydrocortisone | cytosol | 1.3.1.3, 1.3.1.23 | NZ_CP028918_1_306960_308015 | -
rxn02636_c0: 11beta,21-Dihydroxy-3,20-oxo-5beta-pregnan-18-al:NADP+ delta4-oxidoreductase | NADP + 11beta,21-Dihydroxy-3,20-oxo-5beta-pregnan-18-al -> H+ + NADPH + Aldosterone | cytosol | 1.3.1.3, 1.3.1.23 | NZ_CP028918_1_306960_308015 | -
rxn03291_c0: 7alpha-Hydroxy-5beta-cholestan-3-one:NADP+ delta4-oxidoreductase | H+ + NADPH + 7alpha-Hydroxycholest-4-en-3-one -> NADP + 7alpha-Hydroxy-5beta-cholestan-3-one | cytosol | 1.3.1.3, 1.3.1.23 | NZ_CP028918_1_306960_308015 | -
rxn03294_c0: 7alpha,12alpha-Dihydroxy-5beta-cholestan-3-one:NADP+ delta4-oxidoreductase | H+ + NADPH + 7alpha,12alpha-Dihydroxycholest-4-en-3-one -> NADP + 7alpha,12alpha-Dihydroxy-5beta-cholestan-3-one | cytosol | 1.3.1.3, 1.3.1.23 | NZ_CP028918_1_306960_308015 | -
rxn14099_c0: 5beta-androstane-3,17-dione:NADP+ 4,5-oxidoreductase | H+ + NADPH + Androstenedione -> NADP + 5beta-Androstane-3,17-dione | cytosol | 1.3.1.3, 1.3.1.23 | NZ_CP028918_1_306960_308015 | -
rxn14291_c0: 5beta-dihydrotestosterone:NADP+ 4,5-oxidoreductase | H+ + NADPH + Testosterone -> NADP + 5beta-Dihydrotestosterone | cytosol | 1.3.1.3, 1.3.1.23 | NZ_CP028918_1_306960_308015 | -
rxn14379_c0: 11beta,21-dihydroxy-5beta-pregnane-3,20-dione:NADP+4,5-oxidoreductase | H+ + NADPH + Corticosterone -> NADP + 5beta-Pregnane-11beta,21-diol-3,20-dione | cytosol | 1.3.1.3, 1.3.1.23 | NZ_CP028918_1_306960_308015 | -